Fluorobenzoate degradation - Melaminivora suipulveris
KEGG pathway mela00364
Organism: Melaminivora suipulveris (Prokaryotes > Bacteria > Betaproteobacteria > Melaminivora)
Derived from the reference map by orthology, which does not show that the pathway is active here.
Class: Metabolism > Xenobiotics biodegradation and metabolism

Reactions:
5-Fluoromuconolactone => 2-Maleylacetate. 5-Fluoromuconolactone + H2O <=> 2-Maleylacetate + Hydrofluoric acid (R08120, EC 3.1.1.45). Catalysed by carboxymethylenebutenolidase: C6568_03460, C6568_07710.
4-Fluoromuconolactone => 2-Maleylacetate. 4-Fluoromuconolactone + H2O <=> 2-Maleylacetate + Hydrofluoric acid (R08121, EC 3.1.1.45). Catalysed by carboxymethylenebutenolidase: C6568_03460, C6568_07710.
